# Starch and sucrose metabolism - Frankliniella occidentalis (western flower thrips)
KEGG pathway foc00500
Organism: Frankliniella occidentalis (western flower thrips) (Eukaryotes > Animals > Insects > other Insecta)
Genes are placed on KEGG's reference pathway by orthology. The organism may not use every step.
Class: Metabolism > Carbohydrate metabolism

Glycogen degradation, glycogen => glucose-6P (module M00855, complete in this genome)
(1) Starch => D-Glucose 1-phosphate. Starch + Orthophosphate <=> Amylose + D-Glucose 1-phosphate (R02111, EC 2.4.1.1). Catalysed by glycogen phosphorylase: 113206561; glycogen debranching enzyme: 113205959.
(2) D-Glucose 1-phosphate <=> D-Glucose 6-phosphate (R08639, EC 5.4.2.2). Catalysed by phosphoglucomutase: Pgm1 (113216737).

Further reactions
* Amylose <=> Starch (R02110, EC 2.4.1.18). Catalysed by 1,4-alpha-glucan branching enzyme: AGBE (113214750).
* UDP-glucose => Amylose. UDP-glucose + Amylose <=> UDP + Amylose (R00292, EC 2.4.1.11). Catalysed by glycogen synthase: GlyS (113208859).
* D-Glucose => D-Glucose 6-phosphate. ATP + D-Glucose <=> ADP + D-Glucose 6-phosphate (R00299, EC 2.7.1.1). Catalysed by hexokinase: 113205114.
* D-Glucose 6-phosphate => D-Glucose. D-Glucose 6-phosphate + H2O <=> D-Glucose + Orthophosphate (R00303, EC 3.1.3.9). Catalysed by glucose-6-phosphatase: G6P (113211144).
* alpha,alpha-Trehalose => D-Glucose. alpha,alpha-Trehalose + H2O <=> 2 D-Glucose (R00010, EC 3.2.1.28). Catalysed by alpha,alpha-trehalase: 113213606.
* D-Glucose 6-phosphate <=> D-Fructose 6-phosphate (R00771, EC 5.3.1.9). Catalysed by glucose-6-phosphate isomerase: Pgi (113209585).
* UDP-glucose + D-Glucose 6-phosphate => alpha,alpha'-Trehalose 6-phosphate. UDP-glucose + alpha-D-Glucose 6-phosphate <=> UDP + alpha,alpha'-Trehalose 6-phosphate (R02737, EC 2.4.1.15). Catalysed by trehalose 6-phosphate synthase/phosphatase: Tps1 (113202601).
* alpha,alpha'-Trehalose 6-phosphate => alpha,alpha-Trehalose. alpha,alpha'-Trehalose 6-phosphate + H2O <=> alpha,alpha-Trehalose + Orthophosphate (R02778, EC 3.1.3.12). Catalysed by trehalose 6-phosphate synthase/phosphatase: Tps1.
* Cellobiose => D-Glucose. Cellobiose + H2O <=> 2 D-Glucose (R00306, EC 3.2.1.21). Catalysed by beta-glucosidase: 113213602; beta-glucosidase: 113209416.
* Cellulose => Cellodextrin. Cellulose + H2O <=> Cellulose + Cellodextrin (R11307, EC 3.2.1.4). Catalysed by endoglucanase: 113205312, 113206885, 113211197, 113211199.
* Cellodextrin => Cellobiose + D-Glucose. Cellodextrin + (n-2) H2O <=> (n-2) D-Glucose + Cellobiose (R02887, EC 3.2.1.21). Catalysed by beta-glucosidase: 113213602; beta-glucosidase: 113209416.
* Cellodextrin <=> Cellobiose (R11308, EC 3.2.1.4). Catalysed by endoglucanase: 113205312, 113206885, 113211197, 113211199.
* Starch <=> Dextrin + Maltose (R02112, EC 3.2.1.1). Catalysed by alpha-amylase: 113210396.
* Maltose => D-Glucose. Maltose + H2O <=> 2 D-Glucose (R00028, EC 3.2.1.20). Catalysed by alpha-glucosidase: 113207834; lysosomal alpha-glucosidase: 113216433.
* Maltodextrin => Maltose. Maltodextrin + H2O <=> Maltose (R11262, EC 3.2.1.1). Catalysed by alpha-amylase: 113210396.
* Sucrose => D-Glucose + D-Fructose. Sucrose + H2O <=> D-Fructose + D-Glucose (R00801, EC 3.2.1.20). Catalysed by alpha-glucosidase: 113207834; lysosomal alpha-glucosidase: 113216433.
* D-Fructose => D-Fructose 6-phosphate. ATP + D-Fructose <=> ADP + D-Fructose 6-phosphate (R00760, EC 2.7.1.1). Catalysed by hexokinase: 113205114.
* beta-D-Glucoside => D-Glucose. beta-D-Glucoside + H2O <=> D-Glucose + ROH (R03527, EC 3.2.1.21). Catalysed by beta-glucosidase: 113213602; beta-glucosidase: 113209416.

Other genes on the map
* Pgm2a (113202846): phosphopentomutase isoform X1 [K15779; EC 5.4.2.2, 5.4.2.7]

Modules complete in this genome
* Glycogen degradation, glycogen => glucose-6P (M00855)
